Biofilm formation - Pseudomonas aeruginosa - Pseudomonas asiatica
KEGG pathway pasi02025
Organism: Pseudomonas asiatica (Prokaryotes > Bacteria > other Gammaproteobacteria > Pseudomonas)
Projected from a reference pathway through KEGG orthologs, so not all of it need apply to this organism.
Only part of this genome's gene assignments is listed here.
Class: Cellular Processes > Cellular community - prokaryotes

Surface colonization and subsequent biofilm formation and development provide numerous advantages to microorganisms. The main key actors relevant in the regulation of biofilm formation by Pseudomonas aeruginosa include cAMP/Vfr signaling, quorum sensing (QS) systems, Gac/Rsm pathway, and c-di-GMP signaling. cAMP/Vfr signaling regulates the transcription of hundreds of genes encoding diverse virulence factors, including the type 2 secretion system and type 3 secretion system and their associated toxins, type IV pili, and flagella. It is demonstrated that the accumulation of cAMP inhibits the attachment phase of biofilm formation. The QS systems are arranged hierarchically with the las system positively regulating both the rhl and PQS systems. These three QS systems are involved in the regulation of virulence factor production, biofilm maturation, and motility phenotypes. GacS/GacA two-component system is promoting the expression of two small regulatory RNAs, RsmY and RsmZ, which sequester the translational repressor RsmA. Titration of RsmA induces the production of sessile and biofilm determinants, whereas free RsmA leads to a planktonic and more virulent lifestyle. c-di-GMP is a ubiquitous bacterial second messenger. Synthesis and degradation of c-di-GMP is facilitated by diguanylate cyclases (DGC) and phosphodiesterases (PDE). High intracellular levels of c-di-GMP evoke the processes leading to the production of biofilm matrix, while a decrease in its level causes an increase in cell motility and transition into the planktonic forms of growth.

Interactions and regulation (reference wiring, genes placed by orthology)
Key: -> activation, -| inhibition, => induced expression, =| repressed expression, --- binding, -+- dissociation, ..> indirect effect, -/- lost interaction, ... state change.
LG197_02640 [pilJ] -> pilH (phosphorylation)
crp =| fleQ
flgM -| fliA
csrA =| tagF group (tagF, tssK, tssA, tssB, tssC, tssG, tssH, LG197_06085 [ppkA]); LG197_00370 [algA]/LG197_11990 [algA]
LG197_10830 [wspA] -> wspR; wspF (phosphorylation)
wspF -| LG197_10830 [wspA]
3',5'-Cyclic diGMP -> LG197_00325 [alg44]
3',5'-Cyclic diGMP -| fleQ
fleQ =| LG197_00370 [algA]/LG197_11990 [algA]

Genes
trpE (LG197_07225): anthranilate synthase component I [K01657; EC 4.1.3.27]
LG197_07235: aminodeoxychorismate\/anthranilate synthase component II [K01658; EC 4.1.3.27]
flgM (LG197_25735): negative regulator of flagellin synthesis FlgM [K02398]
fliA (LG197_25430): RNA polymerase sigma factor FliA [K02405]
pilH (LG197_02650): twitching motility two-component system response regulator PilH [K02658]
LG197_02640: methyl-accepting chemotaxis protein [K02660]
csrA (LG197_11840): carbon storage regulator [K03563]
csrA (LG197_22780): carbon storage regulator [K03563]
csrA (LG197_25845): carbon storage regulator [K03563]
cpdA (LG197_02275): 3',5'-cyclic-AMP phosphodiesterase [K03651; EC 3.1.4.53]
LG197_11350: response regulator [K07678; EC 2.7.13.3]
crp (LG197_07255): cAMP-activated global transcriptional regulator CRP [K10914]
fleQ (LG197_25625): transcriptional regulator FleQ [K10941]
wspR (LG197_10860): Wsp signal transduction system regulator diguanylate cyclase WspR [K11444; EC 2.7.7.65]
tagF (LG197_19845): type VI secretion system protein ImpM [K11890]
tssK (LG197_19830): type VI secretion system protein ImpJ [K11893]
tssG (LG197_19815): type VI secretion system protein ImpH [K11895]
tssC (LG197_19800): type VI secretion system protein ImpC [K11900]
tssB (LG197_19795): type VI secretion system protein ImpB [K11901]
tssB (LG197_24145): type VI secretion system protein ImpB [K11901]
tssA (LG197_19860): type VI secretion system protein ImpA [K11902]
tssH (LG197_19820): type VI secretion system protein VasG [K11907]
LG197_06085: VWA domain-containing protein [K11912; EC 2.7.11.1]
LG197_10830: methyl-accepting chemotaxis protein [K13487]
wspF (LG197_10855): Wsp signal transduction system protein-glutamate methylesterase WspF [K13491; EC 3.1.1.61]
LG197_00370: mannose-1-phosphate guanylyltransferase\/mannose-6-phosphate isomerase [K16011; EC 2.7.7.13, 5.3.1.8]
LG197_11990: mannose-1-phosphate guanylyltransferase\/mannose-6-phosphate isomerase [K16011; EC 2.7.7.13, 5.3.1.8]
LG197_00325: PilZ domain-containing protein [K19291; EC 2.4.1.33]
LG197_12490: response regulator [K20973; EC 2.7.13.3]
LG197_24555: response regulator [K20974; EC 2.7.13.3]
LG197_16365: PAS domain-containing protein [K20975; EC 2.7.13.3]
LG197_00845: diguanylate cyclase [K21021; EC 2.7.7.65]
LG197_20980: EAL domain-containing protein [K21023; EC 2.7.7.65]
LG197_28600: EAL domain-containing protein [K21024; EC 3.1.4.52]
